Glycerophospholipid metabolism in Burkholderia diffusa

Class: Membrane lipid metabolism. Proteins placed by automatic annotation (unreviewed entries).

Member: glycerol-3-phosphate dehydrogenase [NAD(P)(+)] (EC 1.1.1.94); glycerol-3-phosphate dehydrogenase (NAD(+)) (EC 1.1.1.8). Genes: gpsA (BDI24065_00312, A0A6P2H2Y9)
  sn-glycerol 3-phosphate + NAD(+) = dihydroxyacetone phosphate + NADH + H(+) [RHEA:11092]
  sn-glycerol 3-phosphate + NADP(+) = dihydroxyacetone phosphate + NADPH + H(+) [RHEA:11096]
